PpGpp biosynthesis in Nonomuraea diastatica

Class: Purine metabolism. Proteins placed by automatic annotation (unreviewed entries).

Sub-pathway: ppGpp from GTP
Step 1 of 2: GTP diphosphokinase (EC 2.7.6.5). Genes: E1294_00850 (A0A4R4X6X7)
  GTP + ATP = guanosine 3'-diphosphate 5'-triphosphate + AMP [RHEA:22088]
